One subsystem of EMBL GEMs Desulfonatronum lacustre DSM 10312, a genome-scale metabolic model of Desulfonatronum lacustre DSM 10312: 101 reactions and 54 genes.
The model file names no subsystems; reactions are grouped by the subsystem or pathway that their identifiers have in BiGG, VMH, KEGG or MetaCyc, so a group may be only a fragment of its pathway.

- 1,2-Diacyl-sn-glycerol (didodecanoyl, n-C12:0) [periplasm] -> 1,2-Diacyl-sn-glycerol (didodecanoyl, n-C12:0) [cytosol]. 1,2 diacylglycerol transport via flipping (periplasm to cytoplasm, n-C12:0), no gene assigned.
- 1,2-Diacyl-sn-glycerol (dihexadec-9-enoyl, n-C16:1) [periplasm] -> 1,2-Diacyl-sn-glycerol (dihexadec-9-enoyl, n-C16:1) [cytosol]. 1,2 diacylglycerol transport via flipping (periplasm to cytoplasm, n-C16:1), no gene assigned.
- 2-Acyl-sn-glycero-3-phosphoethanolamine (n-C18:1) [periplasm] -> 2-Acyl-sn-glycero-3-phosphoethanolamine (n-C18:1) [cytosol]. 2-Acyl-sn-glycero-3-phosphoethanolamine (n-C18:1) transporter via facilitated diffusion (periplasm), no gene assigned.
- H+ [periplasm] + 3-Methylbutanoic acid [periplasm] -> H+ [cytosol] + 3-Methylbutanoic acid [cytosol]. H+/Isovalerate symport (periplasm), encoded by WP_028572540.1.
- Sodium [periplasm] + 3-Methylbutanoic acid [periplasm] -> Sodium [cytosol] + 3-Methylbutanoic acid [cytosol]. Na+/Isovalerate symport (periplasm), encoded by WP_028572540.1.
- H+ [periplasm] + 3-Oxoadipate [periplasm] <-> H+ [cytosol] + 3-Oxoadipate [cytosol]. 3OXOADPt LPAREN pp RPAREN, no gene assigned.
- Acetate [periplasm] + H+ [periplasm] <-> Acetate [cytosol] + H+ [cytosol]. Acetate reversible transport via proton symport (periplasm), encoded by WP_028572540.1.
- Acetate [periplasm] + Sodium [periplasm] <-> Acetate [cytosol] + Sodium [cytosol]. Na+/Acetate symport (periplasm), encoded by WP_028572540.1 or WP_028573276.1.
- ATP [cytosol] + H2O [cytosol] + D-Alanyl-D-alanine [periplasm] -> ADP [cytosol] + D-Alanyl-D-alanine [cytosol] + H+ [cytosol] + Phosphate [cytosol]. D-alanyl-D-alanine (DalaDala) transport via ABC system (periplasm), no gene assigned.
- ATP [cytosol] + H2O [cytosol] + L-Arginine [periplasm] -> ADP [cytosol] + L-Arginine [cytosol] + H+ [cytosol] + Phosphate [cytosol]. L-arginine transport via ABC system (periplasm) (EC 3.6.3.21), encoded by (WP_028571877.1 and WP_028572866.1) or (WP_028572719.1 and WP_028572720.1 and WP_028572722.1 and WP_084032051.1).
- Arsenite [cytosol] + Sodium [periplasm] -> Sodium [cytosol] + Arsenite [periplasm]. Arsenite transporter via sodium antiport (periplasm), encoded by WP_028572664.1.
- ATP [cytosol] + H2O [cytosol] + L-Aspartate [periplasm] -> ADP [cytosol] + L-Aspartate [cytosol] + H+ [cytosol] + Phosphate [cytosol]. L-aspartate transport via ABC system (periplasm) (EC 3.6.3.21), encoded by WP_028572719.1 and WP_028572720.1 and WP_028572722.1 and WP_084032051.1.
- H+ [periplasm] + Butanol [periplasm] <-> H+ [cytosol] + Butanol [cytosol]. Butanol transport via proton symport (periplasm), no gene assigned.
- Butyrate (n-C4:0) [periplasm] + H+ [periplasm] <-> Butyrate (n-C4:0) [cytosol] + H+ [cytosol]. Butyrate transport via proton symport, reversible (periplasm), encoded by WP_028572540.1.
- Butyrate (n-C4:0) [periplasm] + Sodium [periplasm] -> Butyrate (n-C4:0) [cytosol] + Sodium [cytosol]. Butyrate transport via sodium symport (periplasm), encoded by WP_028572540.1.
- ATP [cytosol] + H2O [cytosol] + Calcium [periplasm] -> ADP [cytosol] + Calcium [cytosol] + H+ [cytosol] + Phosphate [cytosol]. Calcium transport via ABC system (periplasm) (EC 3.6.3.8), encoded by WP_028570940.1.
- Choline [periplasm] + H+ [periplasm] -> Choline [cytosol] + H+ [cytosol]. Choline transport via proton symport (periplasm), encoded by WP_035261248.1.
- CO2 [periplasm] <-> CO2 [cytosol]. CO2 transporter via diffusion (periplasm), spontaneous (no gene).
- P-Cresol [cytosol] + H+ [periplasm] -> H+ [cytosol] + P-Cresol [periplasm]. P-cresol transport out via proton antiport (periplasm), no gene assigned.
- D-Alanine [periplasm] + H+ [periplasm] -> D-Alanine [cytosol] + H+ [cytosol]. D-alanine transport in via proton symport (periplasm), no gene assigned.
- Ethanol [periplasm] <-> Ethanol [cytosol]. Ethanol reversible transport via diffusion (periplasm), spontaneous (no gene).
- GTP [cytosol] + H2O [cytosol] + Fe2+ [periplasm] -> Fe2+ [cytosol] + GDP [cytosol] + H+ [cytosol] + Phosphate [cytosol]. Iron (II) transport via ABC system (GTP) (periplasm), encoded by WP_028571663.1.
- GTP [cytosol] + H2O [cytosol] + Fe3+ [periplasm] -> Fe3+ [cytosol] + GDP [cytosol] + H+ [cytosol] + Phosphate [cytosol]. Iron (III) transport via ABC system (GTP) (periplasm), encoded by WP_028571663.1.
- ATP [cytosol] + Enterochelin [cytosol] + H2O [cytosol] -> ADP [cytosol] + H+ [cytosol] + Phosphate [cytosol] + Enterochelin [periplasm]. Enterochelin transport2 via ABC system periplasm, encoded by WP_051434559.1.
- ATP [cytosol] + H2O [cytosol] + L-Glutamine [periplasm] -> ADP [cytosol] + L-Glutamine [cytosol] + H+ [cytosol] + Phosphate [cytosol]. L-glutamine transport via ABC system (periplasm) (EC 3.6.3.21), encoded by (WP_028571877.1 and WP_028572866.1) or (WP_028572907.1 and WP_028572908.1 and WP_028572909.1).
- ATP [cytosol] + H2O [cytosol] + L-Glutamate [periplasm] -> ADP [cytosol] + L-Glutamate [cytosol] + H+ [cytosol] + Phosphate [cytosol]. L-glutamate transport via ABC system (periplasm) (EC 3.6.3.21), encoded by WP_028572719.1 and WP_028572720.1 and WP_028572722.1 and WP_084032051.1.
- L-Glutamate [periplasm] + H+ [periplasm] <-> L-Glutamate [cytosol] + H+ [cytosol]. L-glutamate transport via proton symport, reversible (periplasm), no gene assigned.
- Phosphate [cytosol] + Glycerol 3-phosphate [periplasm] -> Glycerol 3-phosphate [cytosol] + Phosphate [periplasm]. Glycerol-3-phosphate : phosphate antiporter (periplasm), no gene assigned.
- Glycolate [periplasm] + H+ [periplasm] <-> Glycolate [cytosol] + H+ [cytosol]. Glycolate transport via proton symport, reversible (periplasm), encoded by WP_028571025.1.
- Glycolate [periplasm] + Sodium [periplasm] -> Glycolate [cytosol] + Sodium [cytosol]. Glycolate transport via sodium symport (periplasm), encoded by WP_028573276.1.
- Glycerol [cytosol] <-> Glycerol [periplasm]. Glycerol transport via channel (periplasm), spontaneous (no gene).
- Guanine [periplasm] + H+ [periplasm] -> Guanine [cytosol] + H+ [cytosol]. Guanine transport in via proton symport (periplasm), encoded by WP_028571817.1 or WP_084032145.1.
- Guanine [periplasm] <-> Guanine [cytosol]. Guanine transport via diffusion (periplasm), encoded by WP_084032145.1.
- H2O [periplasm] <-> H2O [cytosol]. H2O transport via diffusion (periplasm), spontaneous (no gene).
- H2 [periplasm] <-> H2 [cytosol]. Hydrogen transport diffusion (periplasm), spontaneous (no gene).
- ATP [cytosol] + H2O [cytosol] + L-Histidine [periplasm] -> ADP [cytosol] + H+ [cytosol] + L-Histidine [cytosol] + Phosphate [cytosol]. L-histidine transport via ABC system (periplasm) (EC 3.6.3.21), encoded by (WP_028571877.1 and WP_028572866.1) or (WP_028572719.1 and WP_028572720.1 and WP_028572722.1 and WP_084032051.1).
- Hypoxanthine [periplasm] <-> Hypoxanthine [cytosol]. Hypoxanthine transport (periplasm), no gene assigned.
- ATP [cytosol] + H2O [cytosol] + L-Isoleucine [periplasm] -> ADP [cytosol] + H+ [cytosol] + L-Isoleucine [cytosol] + Phosphate [cytosol]. L-isoleucine transport via ABC system (periplasm), encoded by (WP_028572719.1 and WP_028572720.1 and WP_028572722.1 and WP_084032051.1) or (WP_028570941.1 and WP_028570942.1 and WP_028570943.1 and WP_028570947.1 and WP_028571123.1) or (WP_028571120.1 and WP_028571122.1 and WP_028571124.1 and WP_028572881.1 and WP_028572882.1) or (WP_028571120.1 and WP_028571124.1 and WP_028572881.1 and WP_028572882.1 and WP_084032226.1) or (WP_028571120.1 and WP_028571240.1 and WP_028572881.1 and WP_028573255.1 and WP_084032226.1).
- ATP [cytosol] + H2O [cytosol] + KDO(2)-lipid IV(A) [cytosol] -> ADP [cytosol] + H+ [cytosol] + Phosphate [cytosol] + KDO(2)-lipid IV(A) [periplasm]. KDO(2)-lipid IV A transport via ABC system (periplasm), encoded by WP_028572584.1 or WP_051434559.1 or WP_051434560.1.
- ATP [cytosol] + H2O [cytosol] + L-Leucine [periplasm] -> ADP [cytosol] + H+ [cytosol] + L-Leucine [cytosol] + Phosphate [cytosol]. L-leucine transport via ABC system (periplasm), encoded by (WP_028571124.1 and WP_028572881.1 and WP_028572882.1 and WP_084032226.1) or (WP_028572719.1 and WP_028572720.1 and WP_028572722.1 and WP_084032051.1) or (WP_028570941.1 and WP_028570942.1 and WP_028570943.1 and WP_028570947.1 and WP_028571123.1) or (WP_028571120.1 and WP_028571122.1 and WP_028571124.1 and WP_028572881.1 and WP_028572882.1) or (WP_028571120.1 and WP_028571124.1 and WP_028572881.1 and WP_028572882.1 and WP_084032226.1) or (WP_028571120.1 and WP_028571240.1 and WP_028572881.1 and WP_028573255.1 and WP_084032226.1).
- Methanol [periplasm] <-> Methanol [cytosol]. Methanol reversible transport via diffusion (periplasm), spontaneous (no gene).
- ATP [cytosol] + H2O [cytosol] + L-Methionine [periplasm] -> ADP [cytosol] + H+ [cytosol] + L-Methionine [cytosol] + Phosphate [cytosol]. L-methionine transport via ABC system (periplasm), encoded by WP_028572719.1 and WP_028572720.1 and WP_028572722.1 and WP_084032051.1.
- H+ [periplasm] + Nitrate [periplasm] -> H+ [cytosol] + Nitrate [cytosol]. Nitrate transport in via proton symport (periplasm), no gene assigned.
- ATP [cytosol] + H2O [cytosol] + 1,2-didodecanoyl-sn-glycerol 3-phosphate [cytosol] -> ADP [cytosol] + H+ [cytosol] + Phosphate [cytosol] + 1,2-didodecanoyl-sn-glycerol 3-phosphate [periplasm]. Phosphatidate transport via ABC system (n-C12:0, periplasm), encoded by WP_028572584.1 or WP_051434559.1 or WP_051434560.1.
- ATP [cytosol] + H2O [cytosol] + 1,2-ditetradecanoyl-sn-glycerol 3-phosphate [cytosol] -> ADP [cytosol] + H+ [cytosol] + Phosphate [cytosol] + 1,2-ditetradecanoyl-sn-glycerol 3-phosphate [periplasm]. Phosphatidate transport via ABC system (n-C14:0, periplasm), encoded by WP_028572584.1 or WP_051434559.1 or WP_051434560.1.
- ATP [cytosol] + H2O [cytosol] + 1,2-ditetradec-7-enoyl-sn-glycerol 3-phosphate [cytosol] -> ADP [cytosol] + H+ [cytosol] + Phosphate [cytosol] + 1,2-ditetradec-7-enoyl-sn-glycerol 3-phosphate [periplasm]. Phosphatidate transport via ABC system (n-C14:1, periplasm), encoded by WP_028572584.1 or WP_051434559.1 or WP_051434560.1.
- ATP [cytosol] + H2O [cytosol] + 1,2-dihexadecanoyl-sn-glycerol 3-phosphate [cytosol] -> ADP [cytosol] + H+ [cytosol] + Phosphate [cytosol] + 1,2-dihexadecanoyl-sn-glycerol 3-phosphate [periplasm]. Phosphatidate transport via ABC system (n-C16:0, periplasm), encoded by WP_028572584.1 or WP_051434559.1 or WP_051434560.1.
- ATP [cytosol] + H2O [cytosol] + 1,2-dihexadec-9-enoyl-sn-glycerol 3-phosphate [cytosol] -> ADP [cytosol] + H+ [cytosol] + Phosphate [cytosol] + 1,2-dihexadec-9-enoyl-sn-glycerol 3-phosphate [periplasm]. Phosphatidate transport via ABC system (n-C16:1, periplasm), encoded by WP_028572584.1 or WP_051434559.1 or WP_051434560.1.
- ATP [cytosol] + H2O [cytosol] + 1,2-dioctadecanoyl-sn-glycerol 3-phosphate [cytosol] -> ADP [cytosol] + H+ [cytosol] + Phosphate [cytosol] + 1,2-dioctadecanoyl-sn-glycerol 3-phosphate [periplasm]. Phosphatidate transport via ABC system (n-C18:0, periplasm), encoded by WP_028572584.1 or WP_051434559.1 or WP_051434560.1.
- ATP [cytosol] + H2O [cytosol] + 1,2-dioctadec-11-enoyl-sn-glycerol 3-phosphate [cytosol] -> ADP [cytosol] + H+ [cytosol] + Phosphate [cytosol] + 1,2-dioctadec-11-enoyl-sn-glycerol 3-phosphate [periplasm]. Phosphatidate transport via ABC system (n-C18:1, periplasm), encoded by WP_028572584.1 or WP_051434559.1 or WP_051434560.1.
- Sodium [periplasm] + Phenylacetic acid [periplasm] <-> Sodium [cytosol] + Phenylacetic acid [cytosol]. Phenylacetic acid transport via sodium symport MSF, encoded by WP_028573276.1.
- ATP [cytosol] + H2O [cytosol] + Phosphatidylethanolamine (didodecanoyl, n-C12:0) [cytosol] -> ADP [cytosol] + H+ [cytosol] + Phosphate [cytosol] + Phosphatidylethanolamine (didodecanoyl, n-C12:0) [periplasm]. Phosphatidylethanolamine transport via ABC system (n-C12:0, periplasm), encoded by WP_028572584.1 or WP_051434559.1 or WP_051434560.1.
- ATP [cytosol] + H2O [cytosol] + Phosphatidylethanolamine (ditetradecanoyl, n-C14:0) [cytosol] -> ADP [cytosol] + H+ [cytosol] + Phosphate [cytosol] + Phosphatidylethanolamine (ditetradecanoyl, n-C14:0) [periplasm]. Phosphatidylethanolamine transport via ABC system (n-C14:0, periplasm), encoded by WP_028572584.1 or WP_051434559.1 or WP_051434560.1.
- ATP [cytosol] + H2O [cytosol] + Phosphatidylethanolamine (ditetradec-7-enoyl, n-C14:1) [cytosol] -> ADP [cytosol] + H+ [cytosol] + Phosphate [cytosol] + Phosphatidylethanolamine (ditetradec-7-enoyl, n-C14:1) [periplasm]. Phosphatidylethanolamine transport via ABC system (n-C14:1, periplasm), encoded by WP_028572584.1 or WP_051434559.1 or WP_051434560.1.
- ATP [cytosol] + H2O [cytosol] + Phosphatidylethanolamine (dihexadecanoyl, n-C16:0) [cytosol] -> ADP [cytosol] + H+ [cytosol] + Phosphate [cytosol] + Phosphatidylethanolamine (dihexadecanoyl, n-C16:0) [periplasm]. Phosphatidylethanolamine transport via ABC system (n-C16:0, periplasm), encoded by WP_028572584.1 or WP_051434559.1 or WP_051434560.1.
- ATP [cytosol] + H2O [cytosol] + Phosphatidylethanolamine (dihexadec-9enoyl, n-C16:1) [cytosol] -> ADP [cytosol] + H+ [cytosol] + Phosphate [cytosol] + Phosphatidylethanolamine (dihexadec-9enoyl, n-C16:1) [periplasm]. Phosphatidylethanolamine transport via ABC system (n-C16:1, periplasm), encoded by WP_028572584.1 or WP_051434559.1 or WP_051434560.1.
- ATP [cytosol] + H2O [cytosol] + Phosphatidylethanolamine (dioctadecanoyl, n-C18:0) [cytosol] -> ADP [cytosol] + H+ [cytosol] + Phosphate [cytosol] + Phosphatidylethanolamine (dioctadecanoyl, n-C18:0) [periplasm]. Phosphatidylethanolamine transport via ABC system (n-C18:0, periplasm), encoded by WP_028572584.1 or WP_051434559.1 or WP_051434560.1.
- ATP [cytosol] + H2O [cytosol] + Phosphatidylethanolamine (dioctadec-11-enoyl, n-C18:1) [cytosol] -> ADP [cytosol] + H+ [cytosol] + Phosphate [cytosol] + Phosphatidylethanolamine (dioctadec-11-enoyl, n-C18:1) [periplasm]. Phosphatidylethanolamine transport via ABC system (n-C18:1, periplasm), encoded by WP_028572584.1 or WP_051434559.1 or WP_051434560.1.
- ATP [cytosol] + H2O [cytosol] + Phosphatidylglycerol (didodecanoyl, n-C12:0) [cytosol] -> ADP [cytosol] + H+ [cytosol] + Phosphate [cytosol] + Phosphatidylglycerol (didodecanoyl, n-C12:0) [periplasm]. Phosphatidylglycerol transport via ABC system (n-C12:0, periplasm), encoded by WP_028572584.1 or WP_051434559.1 or WP_051434560.1.
- ATP [cytosol] + H2O [cytosol] + Phosphatidylglycerol (ditetradecanoyl, n-C14:0) [cytosol] -> ADP [cytosol] + H+ [cytosol] + Phosphate [cytosol] + Phosphatidylglycerol (ditetradecanoyl, n-C14:0) [periplasm]. Phosphatidylglycerol transport via ABC system (n-C14:0, periplasm), encoded by WP_028572584.1 or WP_051434559.1 or WP_051434560.1.
- ATP [cytosol] + H2O [cytosol] + Phosphatidylglycerol (ditetradec-7-enoyl, n-C14:1) [cytosol] -> ADP [cytosol] + H+ [cytosol] + Phosphate [cytosol] + Phosphatidylglycerol (ditetradec-7-enoyl, n-C14:1) [periplasm]. Phosphatidylglycerol transport via ABC system (n-C14:1, periplasm), encoded by WP_028572584.1 or WP_051434559.1 or WP_051434560.1.
- ATP [cytosol] + H2O [cytosol] + Phosphatidylglycerol (dihexadecanoyl, n-C16:0) [cytosol] -> ADP [cytosol] + H+ [cytosol] + Phosphate [cytosol] + Phosphatidylglycerol (dihexadecanoyl, n-C16:0) [periplasm]. Phosphatidylglycerol transport via ABC system (n-C16:0, periplasm), encoded by WP_028572584.1 or WP_051434559.1 or WP_051434560.1.
- ATP [cytosol] + H2O [cytosol] + Phosphatidylglycerol (dihexadec-9-enoyl, n-C16:1) [cytosol] -> ADP [cytosol] + H+ [cytosol] + Phosphate [cytosol] + Phosphatidylglycerol (dihexadec-9-enoyl, n-C16:1) [periplasm]. Phosphatidylglycerol transport via ABC system (n-C16:1, periplasm), encoded by WP_028572584.1 or WP_051434559.1 or WP_051434560.1.
- ATP [cytosol] + H2O [cytosol] + Phosphatidylglycerol (dioctadecanoyl, n-C18:0) [cytosol] -> ADP [cytosol] + H+ [cytosol] + Phosphate [cytosol] + Phosphatidylglycerol (dioctadecanoyl, n-C18:0) [periplasm]. Phosphatidylglycerol transport via ABC system (n-C18:0, periplasm), encoded by WP_028572584.1 or WP_051434559.1 or WP_051434560.1.
- ATP [cytosol] + H2O [cytosol] + Phosphatidylglycerol (dioctadec-11-enoyl, n-C18:1) [cytosol] -> ADP [cytosol] + H+ [cytosol] + Phosphate [cytosol] + Phosphatidylglycerol (dioctadec-11-enoyl, n-C18:1) [periplasm]. Phosphatidylglycerol transport via ABC system (n-C18:1, periplasm), encoded by WP_028572584.1 or WP_051434559.1 or WP_051434560.1.
- ATP [cytosol] + H2O [cytosol] + Phosphatidylglycerophosphate (didodecanoyl, n-C12:0) [cytosol] -> ADP [cytosol] + H+ [cytosol] + Phosphate [cytosol] + Phosphatidylglycerophosphate (didodecanoyl, n-C12:0) [periplasm]. Phosphatidylglycerophosphate transport via ABC system (n-C12:0, periplasm), encoded by WP_028572584.1 or WP_051434559.1 or WP_051434560.1.
- ATP [cytosol] + H2O [cytosol] + Phosphatidylglycerophosphate (ditetradecanoyl, n-C14:0) [cytosol] -> ADP [cytosol] + H+ [cytosol] + Phosphate [cytosol] + Phosphatidylglycerophosphate (ditetradecanoyl, n-C14:0) [periplasm]. Phosphatidylglycerophosphate transport via ABC system (n-C14:0, periplasm), encoded by WP_028572584.1 or WP_051434559.1 or WP_051434560.1.
- ATP [cytosol] + H2O [cytosol] + Phosphatidylglycerophosphate (ditetradec-7-enoyl, n-C14:1) [cytosol] -> ADP [cytosol] + H+ [cytosol] + Phosphate [cytosol] + Phosphatidylglycerophosphate (ditetradec-7-enoyl, n-C14:1) [periplasm]. Phosphatidylglycerophosphate transport via ABC system (n-C14:1, periplasm), encoded by WP_028572584.1 or WP_051434559.1 or WP_051434560.1.
- ATP [cytosol] + H2O [cytosol] + Phosphatidylglycerophosphate (dihexadecanoyl, n-C16:0) [cytosol] -> ADP [cytosol] + H+ [cytosol] + Phosphate [cytosol] + Phosphatidylglycerophosphate (dihexadecanoyl, n-C16:0) [periplasm]. Phosphatidylglycerophosphate transport via ABC system (n-C16:0, periplasm), encoded by WP_028572584.1 or WP_051434559.1 or WP_051434560.1.
- ATP [cytosol] + H2O [cytosol] + Phosphatidylglycerophosphate (dihexadec-9-enoyl, n-C16:1) [cytosol] -> ADP [cytosol] + H+ [cytosol] + Phosphate [cytosol] + Phosphatidylglycerophosphate (dihexadec-9-enoyl, n-C16:1) [periplasm]. Phosphatidylglycerophosphate transport via ABC system (n-C16:1, periplasm), encoded by WP_028572584.1 or WP_051434559.1 or WP_051434560.1.
- ATP [cytosol] + H2O [cytosol] + Phosphatidylglycerophosphate (dioctadecanoyl, n-C18:0) [cytosol] -> ADP [cytosol] + H+ [cytosol] + Phosphate [cytosol] + Phosphatidylglycerophosphate (dioctadecanoyl, n-C18:0) [periplasm]. Phosphatidylglycerophosphate transport via ABC system (n-C18:0, periplasm), encoded by WP_028572584.1 or WP_051434559.1 or WP_051434560.1.
- ATP [cytosol] + H2O [cytosol] + Phosphatidylglycerophosphate (dioctadec-11-enoyl, n-C18:1) [cytosol] -> ADP [cytosol] + H+ [cytosol] + Phosphate [cytosol] + Phosphatidylglycerophosphate (dioctadec-11-enoyl, n-C18:1) [periplasm]. Phosphatidylglycerophosphate transport via ABC system (n-C18:1, periplasm), encoded by WP_028572584.1 or WP_051434559.1 or WP_051434560.1.
- ATP [cytosol] + H2O [cytosol] + Protoheme [cytosol] -> ADP [cytosol] + H+ [cytosol] + Phosphate [cytosol] + Protoheme [periplasm]. Protoheme transport via ABC system (periplasm) (EC 3.6.3.41), encoded by WP_028572231.1 and WP_028572505.1 and WP_028572506.1.
- H+ [periplasm] + Propionate (n-C3:0) [periplasm] -> H+ [cytosol] + Propionate (n-C3:0) [cytosol]. H+/Propionate symporter (periplasm), encoded by WP_028572540.1.
- Sodium [periplasm] + Propionate (n-C3:0) [periplasm] -> Sodium [cytosol] + Propionate (n-C3:0) [cytosol]. Na+/Propionate symporter (periplasm), encoded by WP_028572540.1.
- H+ [periplasm] + 1-Propanol [periplasm] -> H+ [cytosol] + 1-Propanol [cytosol]. Propanol transport in via proton symport (periplasm), no gene assigned.
- ATP [cytosol] + H2O [cytosol] + L-Proline [periplasm] -> ADP [cytosol] + H+ [cytosol] + Phosphate [cytosol] + L-Proline [cytosol]. L-proline transport via ABC system (periplasm), encoded by WP_028572719.1 and WP_028572720.1 and WP_028572722.1 and WP_084032051.1.
- H+ [periplasm] + L-Proline [periplasm] <-> H+ [cytosol] + L-Proline [cytosol]. L-proline reversible transport via proton symport (periplasm), no gene assigned.
- Sodium [periplasm] + L-Proline [periplasm] -> Sodium [cytosol] + L-Proline [cytosol]. Na+/Proline-L symporter (periplasm), encoded by WP_028570925.1.
- ATP [cytosol] + H2O [cytosol] + Putrescine [periplasm] -> ADP [cytosol] + H+ [cytosol] + Phosphate [cytosol] + Putrescine [cytosol]. Putrescine transport via ABC system (periplasm) (EC 3.6.3.31), encoded by WP_035261815.1.
- H+ [periplasm] + Pyruvate [periplasm] <-> H+ [cytosol] + Pyruvate [cytosol]. Pyruvate reversible transport via proton symport (periplasm), encoded by WP_028572540.1.
- Sodium [periplasm] + Pyruvate [periplasm] -> Sodium [cytosol] + Pyruvate [cytosol]. Pyruvate transport via sodium symport, encoded by WP_028572540.1.
- ATP [cytosol] + H2O [cytosol] + Salmochelin-S4 [cytosol] -> ADP [cytosol] + H+ [cytosol] + Phosphate [cytosol] + Salmochelin-S4 [periplasm]. Salmochelin S4 transport via ABC system periplasm, encoded by WP_051434559.1.
- H+ [periplasm] + L-Serine [periplasm] <-> H+ [cytosol] + L-Serine [cytosol]. L-serine reversible transport via proton symport (periplasm), encoded by WP_028571800.1.
- H+ [periplasm] + L-Tyrosine [periplasm] <-> H+ [cytosol] + L-Tyrosine [cytosol]. L-tyrosine reversible transport via proton symport (periplasm), encoded by WP_084032139.1.
- H+ [periplasm] + 4-Hydroxybenzoate [periplasm] <-> 4-Hydroxybenzoate [cytosol] + H+ [cytosol]. UHBZ1t LPAREN pp RPAREN, no gene assigned.
- ATP [cytosol] + H2O [cytosol] + L-Valine [periplasm] -> ADP [cytosol] + H+ [cytosol] + Phosphate [cytosol] + L-Valine [cytosol]. L-valine transport via ABC system (periplasm), encoded by (WP_028572719.1 and WP_028572720.1 and WP_028572722.1 and WP_084032051.1) or (WP_028570941.1 and WP_028570942.1 and WP_028570943.1 and WP_028570947.1 and WP_028571123.1) or (WP_028571120.1 and WP_028571122.1 and WP_028571124.1 and WP_028572881.1 and WP_028572882.1) or (WP_028571120.1 and WP_028571124.1 and WP_028572881.1 and WP_028572882.1 and WP_084032226.1) or (WP_028571120.1 and WP_028571240.1 and WP_028572881.1 and WP_028573255.1 and WP_084032226.1).
- H+ [periplasm] + Xanthine [periplasm] -> H+ [cytosol] + Xanthine [cytosol]. Xanthine transport in via proton symport (periplasm), encoded by WP_028571817.1 or WP_084032145.1.
- Xanthine [periplasm] <-> Xanthine [cytosol]. Xanthine reversible transport (periplasm), no gene assigned.
- H+ [periplasm] + L-Xylulose [periplasm] -> H+ [cytosol] + L-Xylulose [cytosol]. L-xylulose transport in via proton symport (periplasm), encoded by WP_028572390.1 and WP_028572391.1 and WP_084032014.1.
- H+ [periplasm] + Arsenate [periplasm] <-> Arsenate [cytosol] + H+ [cytosol]. Arsenate reversible transport via symport (periplasm), no gene assigned.
- Arsenate [cytosol] + Sodium [periplasm] -> Sodium [cytosol] + Arsenate [periplasm]. Arsenate transporter via sodium antiport (periplasm), encoded by WP_028572664.1.
- ATP [cytosol] + H2O [cytosol] + L-Cysteine [periplasm] -> ADP [cytosol] + L-Cysteine [cytosol] + H+ [cytosol] + Phosphate [cytosol]. L-cysteine uptake via ABC system (periplasm) (EC 3.6.3.21), encoded by WP_028571126.1 and WP_028571877.1 and WP_051434790.1.
- L-Cysteine [cytosol] -> L-Cysteine [periplasm]. L-cysteine export via facilitated transport, encoded by WP_035263435.1.
- H+ [cytosol] + Indole [cytosol] -> H+ [periplasm] + Indole [periplasm]. Indole transport via proton symport, irreversible (periplasm), encoded by WP_084032053.1 or WP_084032081.1 or (WP_028572738.1 and WP_084032053.1).
- H+ [periplasm] + Indole [periplasm] <-> H+ [cytosol] + Indole [cytosol]. Indole transport via proton symport, reversible (periplasm), no gene assigned.
- ATP [cytosol] + H2O [cytosol] + L-Lysine [periplasm] -> ADP [cytosol] + H+ [cytosol] + L-Lysine [cytosol] + Phosphate [cytosol]. L-lysine transport via ABC system (periplasm) (EC 3.6.3.21), encoded by (WP_028571877.1 and WP_028572866.1) or (WP_028573379.1 and WP_035261990.1 and WP_051434790.1).
- L-Lysine [cytosol] + H+ [periplasm] -> H+ [cytosol] + L-Lysine [periplasm]. L-lysine transport out via proton antiport (cytoplasm to periplasm), encoded by WP_028572634.1.
- ATP [cytosol] + H2O [cytosol] + L-Threonine [periplasm] -> ADP [cytosol] + H+ [cytosol] + Phosphate [cytosol] + L-Threonine [cytosol]. L-threonine transport via ABC system (periplasm), encoded by (WP_028571120.1 and WP_028571122.1 and WP_028571124.1 and WP_028572881.1 and WP_028572882.1) or (WP_028571120.1 and WP_028571124.1 and WP_028572881.1 and WP_028572882.1 and WP_084032226.1).
- L-Threonine [cytosol] + H+ [periplasm] -> H+ [cytosol] + L-Threonine [periplasm]. L-threonine efflux transport via proton antiport (periplasm), encoded by WP_028573070.1.
- H+ [periplasm] + L-Threonine [periplasm] <-> H+ [cytosol] + L-Threonine [cytosol]. L-threonine reversible transport via proton symport (periplasm), encoded by WP_028571800.1.

Genes: WP_028572540.1, WP_028573276.1, WP_028571877.1, WP_028572866.1, WP_028572719.1, WP_028572720.1, WP_028572722.1, WP_084032051.1, WP_028572664.1, WP_028570940.1, WP_035261248.1, WP_028571126.1, WP_051434790.1, WP_035263435.1, WP_028571663.1, WP_051434559.1, WP_028572907.1, WP_028572908.1, WP_028572909.1, WP_028571025.1, WP_028571817.1, WP_084032145.1, WP_028570941.1, WP_028570942.1, WP_028570943.1, WP_028570947.1, WP_028571123.1, WP_028571120.1, WP_028571122.1, WP_028571124.1, WP_028572881.1, WP_028572882.1, WP_084032226.1, WP_028571240.1, WP_028573255.1, WP_084032053.1, WP_084032081.1, WP_028572738.1, WP_028572584.1, WP_051434560.1, WP_028573379.1, WP_035261990.1, WP_028572634.1, WP_028572231.1, WP_028572505.1, WP_028572506.1, WP_028570925.1, WP_035261815.1, WP_028571800.1, WP_028573070.1, WP_084032139.1, WP_028572390.1, WP_028572391.1, WP_084032014.1

Subsystem: Transport, Inner Membrane